# Streptomycin biosynthesis - Pseudomonas marginalis
KEGG pathway pmab00521
Organism: Pseudomonas marginalis (Prokaryotes > Bacteria > other Gammaproteobacteria > Pseudomonas)
Derived from the reference map by orthology, which does not show that the pathway is active here.
Only part of this genome's gene assignments is listed here.
Class: Metabolism > Biosynthesis of other secondary metabolites

[dTDP-L-Rha biosynthesis, Glc-1P => dTDP-L-Rha (module M00793, complete in this genome)]
Step 1: D-Glucose 1-phosphate => dTDP-glucose. dTTP + D-Glucose 1-phosphate <=> Diphosphate + dTDP-glucose (R02328, EC 2.7.7.24). Catalysed by glucose-1-phosphate thymidylyltransferase: rfbA (U0037_01455).
Step 2: dTDP-glucose => dTDP-4-oxo-6-deoxy-D-glucose. dTDP-glucose <=> dTDP-4-oxo-6-deoxy-D-glucose + H2O (R06513, EC 4.2.1.46). Catalysed by dTDP-glucose 4,6-dehydratase: rfbB (U0037_01460).
Step 3: dTDP-4-oxo-6-deoxy-D-glucose <=> dTDP-4-dehydro-beta-L-rhamnose (R06514, EC 5.1.3.13). Catalysed by dTDP-4-dehydrorhamnose 3,5-epimerase: rfbC (U0037_01450).
Step 4: dTDP-4-dehydro-beta-L-rhamnose => dTDP-L-rhamnose. Reaction R02777.

[Further reactions]
  D-Glucose 1-phosphate <=> D-Glucose 6-phosphate (R08639, EC 5.4.2.2). Catalysed by phosphoglucomutase: pgm (U0037_15790).
  1D-myo-Inositol 3-phosphate => myo-Inositol. 1D-myo-Inositol 3-phosphate + H2O <=> myo-Inositol + Orthophosphate (R01187, EC 3.1.3.25). Catalysed by myo-inositol-1(or 4)-monophosphatase: suhB (U0037_25390).
  D-Glucose => D-Glucose 6-phosphate. ATP + D-Glucose <=> ADP + D-Glucose 6-phosphate (R00299, EC 2.7.1.2). Catalysed by glucokinase: U0037_24840.

[Modules complete in this genome]
  dTDP-L-Rha biosynthesis, Glc-1P => dTDP-L-Rha (M00793)
